# SHISA3
Organism: Homo sapiens
Evidence: text mining, prediction, high-throughput screens or automatic expansion of pathway diagrams; not curated as such by hand
Identifier: A0PJX4
Protein name: Protein shisa-3 homolog

Text-mined or predicted regulation:
1. Transcription factors without a cited paper, each regulates transcription of SHISA3: CEBPA, CTCF, ESR1, FOS, FOXA1, GATA2, PRDM14, STAT1, TP53 [PAZAR, DoRothEA confidence D]; CXXC4, PCGF2 [ReMap, DoRothEA confidence D]